Carbohydrate-active enzymes of one genome, by CAZy family (locus or protein name [GenBank protein]).
Glycoside Hydrolases (GH) in 33 proteins; GlycosylTransferases (GT) in 29 proteins; Carbohydrate Esterases (CE) in 2 proteins; Carbohydrate-Binding Modules (CBM) in 13 proteins

GH1
  NDA_14800 (LacG) [BHO67337.1]
  NDA_02810 [BHO66158.1]
  NDA_15550 [BHO67412.1]
  NDA_02920 [BHO66169.1]
  NDA_18220 (BglA) [BHO67672.1]
GH2+CBM71+CBM71
  NDA_14560 (BgaA) [BHO67313.1]
GH13
  NDA_10430 [BHO66906.1]
  NDA_16250 (TreC) [BHO67482.1]
GH20
  NDA_18290 [BHO67679.1]
GH20+GH20
  NDA_03850 (StrH) [BHO66262.1]
GH23
  NDA_11060 [BHO66969.1]
GH25
  NDA_20710 [BHO67903.1]
  NDA_07260 (fragment) [BHO66589.1]
GH29
  NDA_18340 [BHO67684.1]
  NDA_01420 [BHO66020.1]
GH32
  NDA_19170 [BHO67766.1]
  NDA_12630 [BHO67121.1]
GH35
  NDA_00420 [BHO65920.1]
GH38
  NDA_18310 [BHO67681.1]
GH70
  NDA_04690 [BHO66346.1]
GH73
  NDA_10980 [BHO66961.1]
GH77
  NDA_01050 (MalQ) [BHO65983.1]
GH85+CBM32
  NDA_02040 [BHO66081.1]
GH92
  NDA_18330 [BHO67683.1]
GH125
  NDA_18320 [BHO67682.1]
GH170
  NDA_16140 [BHO67471.1]
GHnc
  NDA_04900 (MltG) [BHO66367.1]
GT2
  NDA_03140 [BHO66191.1]
  NDA_09990 [BHO66862.1]
  NDA_09960 [BHO66859.1]
  NDA_09930 [BHO66856.1]
  NDA_20750 [BHO67907.1]
  NDA_09860 [BHO66849.1]
GT4
  NDA_03210 (PelF) [BHO66198.1]
  NDA_07420 [BHO66605.1]
  NDA_07410 (fragment) [BHO66604.1]
  NDA_09460 (GtfA) [BHO66809.1]
  NDA_09950 [BHO66858.1]
  NDA_20770 [BHO67909.1]
  NDA_20780 [BHO67910.1]
GT5
  NDA_15210 (GlgA) [BHO67378.1]
GT8
  NDA_09470 (GtfB) [BHO66810.1]
  NDA_14240 [BHO67281.1]
GT8+GT101
  NDA_09390 [BHO66802.1]
GT28
  NDA_06410 [BHO66505.1]
GT35
  NDA_01060 (GlgP) [BHO65984.1]
  NDA_15200 [BHO67377.1]
GT51
  NDA_20680 (Pbp2A) [BHO67900.1]
  NDA_19880 (Pbp1B) [BHO67837.1]
  NDA_05550 (Pbp1A) [BHO66432.1]
GT113
  NDA_09400 [BHO66803.1]
  NDA_20720 [BHO67904.1]
GT119
  NDA_14060 [BHO67263.1]
  NDA_07280 [BHO66591.1]
GTnc
  NDA_09890 [BHO66852.1]
CE4
  NDA_09200 [BHO66783.1]
CE9
  NDA_05200 (NagA) [BHO66397.1]
CBM34+GH13
  NDA_13100 [BHO67168.1]
CBM41+CBM48+GH13
  NDA_13580 (Pula_2) [BHO67215.1]
CBM48+GH13
  NDA_15240 (GlgB) [BHO67381.1]
CBM50
  NDA_02070 [BHO66084.1]
  NDA_00210 [BHO65899.1]
  NDA_01320 [BHO66010.1]
CBM50+GHnc
  NDA_00180 [BHO65896.1]
CBM66+GH32
  NDA_03650 [BHO66242.1]
CBM68+CBM48+GH13
  NDA_00980 (Pula_1) [BHO65976.1]

The entry described above is Streptococcus gordonii NDU1118.